A KEGG organism pathway
Organism: Mycolicibacterium mucogenicum (Prokaryotes > Bacteria > Actinomycetota > Mycolicibacterium)
Genes are placed on KEGG's reference pathway by orthology. The organism may not use every step.
Only part of this genome's gene assignments is listed here.

Reactions:
OPC8-CoA => trans-2-Enoyl-OPC8-CoA. OPC8-CoA + FAD <=> trans-2-Enoyl-OPC8-CoA + FADH2 (R07888, EC 1.3.3.6). Catalysed by acyl-CoA oxidase: C1S78_028945.
3-Oxo-OPC8-CoA => OPC6-CoA. OPC6-CoA + Acetyl-CoA <=> CoA + 3-Oxo-OPC8-CoA (R07891, EC 2.3.1.16). Catalysed by acetyl-CoA acyltransferase: C1S78_005065, C1S78_005575, C1S78_007390, C1S78_011715, C1S78_012955, C1S78_018745.
OPC6-CoA => trans-2-Enoyl-OPC6-CoA. OPC6-CoA + FAD <=> trans-2-Enoyl-OPC6-CoA + FADH2 (R07892, EC 1.3.3.6). Catalysed by acyl-CoA oxidase: C1S78_028945.
3-Oxo-OPC6-CoA => OPC4-CoA. OPC4-CoA + Acetyl-CoA <=> CoA + 3-Oxo-OPC6-CoA (R07895, EC 2.3.1.16). Catalysed by acetyl-CoA acyltransferase: C1S78_005065, C1S78_005575, C1S78_007390, C1S78_011715, C1S78_012955, C1S78_018745.
OPC4-CoA => trans-2-Enoyl-OPC4-CoA. OPC4-CoA + FAD <=> trans-2-Enoyl-OPC4-CoA + FADH2 (R07896, EC 1.3.3.6). Catalysed by acyl-CoA oxidase: C1S78_028945.
3-Oxo-OPC4-CoA => (+)-7-Isojasmonic acid CoA. (+)-7-Isojasmonic acid CoA + Acetyl-CoA <=> CoA + 3-Oxo-OPC4-CoA (R07899, EC 2.3.1.16). Catalysed by acetyl-CoA acyltransferase: C1S78_005065, C1S78_005575, C1S78_007390, C1S78_011715, C1S78_012955, C1S78_018745.

Name of this pathway: alpha-Linolenic acid metabolism - Mycolicibacterium mucogenicum
KEGG pathway mmuc00592
Class: Metabolism > Lipid metabolism
